# Inositol phosphate metabolism - Serpentinimonas maccroryi
KEGG pathway cbab00562
Organism: Serpentinimonas maccroryi (Prokaryotes > Bacteria > Betaproteobacteria > Serpentinimonas)
Projected from a reference pathway through KEGG orthologs, so not all of it need apply to this organism.
Class: Metabolism > Carbohydrate metabolism

[Reactions]
  1D-myo-Inositol 3-phosphate => myo-Inositol. 1D-myo-Inositol 3-phosphate + H2O <=> myo-Inositol + Orthophosphate (R01187, EC 3.1.3.25). Catalysed by myo-inositol-1(or 4)-monophosphatase: SMCB_0346.
  Inositol 1-phosphate => myo-Inositol. Inositol 1-phosphate + H2O <=> myo-Inositol + Orthophosphate (R01185, EC 3.1.3.25). Catalysed by myo-inositol-1(or 4)-monophosphatase: SMCB_0346.
  3-Oxopropanoate => Acetyl-CoA. 3-Oxopropanoate + CoA + NAD+ <=> Acetyl-CoA + CO2 + NADH + H+ (R00705, EC 1.2.1.18, 1.2.1.27). Catalysed by malonate-semialdehyde dehydrogenase (acetylating) / methylmalonate-semialdehyde dehydrogenase: iolA (SMCB_1002).
  3-Oxopropanoate => Acetyl-CoA. 3-Oxopropanoate + CoA + NADP+ <=> Acetyl-CoA + CO2 + NADPH + H+ (R00706, EC 1.2.1.18). Catalysed by malonate-semialdehyde dehydrogenase (acetylating) / methylmalonate-semialdehyde dehydrogenase: iolA.
  Glycerone phosphate => D-Glyceraldehyde 3-phosphate. D-Glyceraldehyde 3-phosphate <=> Glycerone phosphate (R01015, EC 5.3.1.1). Catalysed by triosephosphate isomerase (TIM): tpiA (SMCB_1308).
  myo-Inositol 4-phosphate => myo-Inositol. myo-Inositol 4-phosphate + H2O <=> myo-Inositol + Orthophosphate (R01186, EC 3.1.3.25). Catalysed by myo-inositol-1(or 4)-monophosphatase: SMCB_0346.
